Protein homeostasis > ubiquitin-proteasome system > ubiquitin-fold protein conjugation
Chenopodium quinoa, MapMan bin assignment (MapMan store resource 546)

Identifier: 19.2.2
Parent bin: Protein homeostasis > ubiquitin-proteasome system
Child terms with annotated genes: Protein homeostasis > ubiquitin-proteasome system > ubiquitin-fold protein conjugation > ubiquitin conjugation (ubiquitylation) (390); Protein homeostasis > ubiquitin-proteasome system > ubiquitin-fold protein conjugation > SUMO conjugation (sumoylation) (31); Protein homeostasis > ubiquitin-proteasome system > ubiquitin-fold protein conjugation > RUB/NEDD8 conjugation (neddylation) (15); Protein homeostasis > ubiquitin-proteasome system > ubiquitin-fold protein conjugation > HUB conjugation (3); Protein homeostasis > ubiquitin-proteasome system > ubiquitin-fold protein conjugation > MUB conjugation (14); Protein homeostasis > ubiquitin-proteasome system > ubiquitin-fold protein conjugation > UFM conjugation (11); Protein homeostasis > ubiquitin-proteasome system > ubiquitin-fold protein conjugation > Cullin-based ubiquitylation complexes (239)

Protein homeostasis > ubiquitin-proteasome system > ubiquitin-fold protein conjugation > ubiquitin conjugation (ubiquitylation) (390):
aur62000103-ra, aur62000242-ra, aur62000277-ra, aur62000461-ra, aur62000498-ra, aur62000655-ra, aur62000756-ra, aur62000873-ra, aur62000874-ra, aur62000875-ra, aur62000876-ra, aur62000877-ra, aur62000878-ra, aur62000879-ra, aur62000880-ra, aur62000885-ra, aur62000887-ra, aur62001175-ra, aur62001176-ra, aur62001222-ra, aur62001270-ra, aur62001298-ra, aur62001395-ra, aur62001400-ra, aur62001479-ra,
aur62001533-ra, aur62001555-ra, aur62001556-ra, aur62001630-ra, aur62001654-ra, aur62001799-ra, aur62001806-ra, aur62001814-ra, aur62002144-ra, aur62002199-ra, aur62002279-ra, aur62002391-ra, aur62002590-ra, aur62002840-ra, aur62003040-ra, aur62003209-ra, aur62003267-ra, aur62003612-ra, aur62003619-ra, aur62003956-ra, aur62004065-ra, aur62004113-ra, aur62004133-ra, aur62004304-ra, aur62004380-ra,
aur62004389-ra, aur62004417-ra, aur62004467-ra, aur62004499-ra, aur62005087-ra, aur62005088-ra, aur62005096-ra, aur62005097-ra, aur62005098-ra, aur62005100-ra, aur62005101-ra, aur62005102-ra, aur62005103-ra, aur62005212-ra, aur62005298-ra, aur62005368-ra, aur62005510-ra, aur62005546-ra, aur62005549-ra, aur62005592-ra, aur62005739-ra, aur62005790-ra, aur62006091-ra, aur62006389-ra, aur62006455-ra,
aur62006509-ra, aur62006624-ra, aur62006844-ra, aur62007008-ra, aur62007241-ra, aur62007316-ra, aur62007578-ra, aur62007677-ra, aur62007848-ra, aur62007949-ra, aur62007969-ra, aur62008022-ra, aur62008031-ra, aur62008231-ra, aur62008244-ra, aur62008245-ra, aur62008246-ra, aur62008281-ra, aur62008299-ra, aur62008342-ra, aur62008370-ra, aur62008419-ra, aur62008443-ra, aur62008484-ra, aur62008581-ra,
aur62009069-ra, aur62009586-ra, aur62009592-ra, aur62009599-ra, aur62009600-ra, aur62009697-ra, aur62009886-ra, aur62009952-ra, aur62009953-ra, aur62010051-ra, aur62010177-ra, aur62010239-ra, aur62010243-ra, aur62010635-ra, aur62010709-ra, aur62010717-ra, aur62010859-ra, aur62010933-ra, aur62010949-ra, aur62011035-ra, aur62011375-ra, aur62011386-ra, aur62011610-ra, aur62011725-ra, aur62011734-ra,
aur62011819-ra, aur62011846-ra, aur62011847-ra, aur62011849-ra, aur62011883-ra, aur62012018-ra, aur62012053-ra, aur62012121-ra, aur62012151-ra, aur62012553-ra, aur62012798-ra, aur62012903-ra, aur62013042-ra, aur62013127-ra, aur62013178-ra, aur62013209-ra, aur62013222-ra, aur62013394-ra, aur62013534-ra, aur62013696-ra, aur62013786-ra, aur62014020-ra, aur62014138-ra, aur62014252-ra, aur62014369-ra,
aur62014569-ra, aur62014646-ra, aur62014799-ra, aur62014815-ra, aur62015059-ra, aur62015182-ra, aur62015272-ra, aur62015353-ra, aur62015417-ra, aur62015503-ra, aur62015562-ra, aur62015654-ra, aur62016011-ra, aur62016025-ra, aur62016122-ra, aur62016427-ra, aur62016599-ra, aur62016674-ra, aur62016683-ra, aur62016684-ra, aur62016990-ra, aur62017010-ra, aur62017118-ra, aur62017179-ra, aur62017516-ra,
aur62017637-ra, aur62017719-ra, aur62017722-ra, aur62017929-ra, aur62018069-ra, aur62018440-ra, aur62018450-ra, aur62018530-ra, aur62018689-ra, aur62018702-ra, aur62018759-ra, aur62018970-ra, aur62018981-ra, aur62018985-ra, aur62018986-ra, aur62018987-ra, aur62018988-ra, aur62019112-ra, aur62019402-ra, aur62019508-ra, aur62019520-ra, aur62019857-ra, aur62019872-ra, aur62020122-ra, aur62020149-ra,
aur62020225-ra, aur62020226-ra, aur62020249-ra, aur62020548-ra, aur62020599-ra, aur62020888-ra, aur62020984-ra, aur62020994-ra, aur62021218-ra, aur62021230-ra, aur62021327-ra, aur62021445-ra, aur62021602-ra, aur62021647-ra, aur62021676-ra, aur62021756-ra, aur62021854-ra, aur62021970-ra, aur62022098-ra, aur62022149-ra, aur62022150-ra, aur62022586-ra, aur62022596-ra, aur62022754-ra, aur62022790-ra,
aur62023061-ra, aur62023206-ra, aur62023210-ra, aur62023256-ra, aur62023370-ra, aur62023454-ra, aur62023797-ra, aur62024069-ra, aur62024136-ra, aur62024183-ra, aur62024187-ra, aur62024232-ra, aur62024567-ra, aur62024663-ra, aur62024688-ra, aur62024689-ra, aur62024690-ra, aur62024693-ra, aur62024724-ra, aur62024842-ra, aur62024853-ra, aur62024991-ra, aur62025020-ra, aur62025334-ra, aur62025578-ra,
aur62025610-ra, aur62025612-ra, aur62025736-ra, aur62026228-ra, aur62026345-ra, aur62026410-ra, aur62026832-ra, aur62026848-ra, aur62027195-ra, aur62027198-ra, aur62027200-ra, aur62027259-ra, aur62027263-ra, aur62027811-ra, aur62027818-ra, aur62027822-ra, aur62027827-ra, aur62027828-ra, aur62027829-ra, aur62028434-ra, aur62028588-ra, aur62028589-ra, aur62028771-ra, aur62028822-ra, aur62029148-ra,
aur62029161-ra, aur62029377-ra, aur62029535-ra, aur62029811-ra, aur62029913-ra, aur62030014-ra, aur62030090-ra, aur62030510-ra, aur62030729-ra, aur62030730-ra, aur62030784-ra, aur62030985-ra, aur62030997-ra, aur62030998-ra, aur62030999-ra, aur62031041-ra, aur62031061-ra, aur62032080-ra, aur62032191-ra, aur62032315-ra, aur62032316-ra, aur62032366-ra, aur62032377-ra, aur62032388-ra, aur62032795-ra,
aur62032957-ra, aur62032960-ra, aur62033243-ra, aur62033362-ra, aur62033408-ra, aur62033697-ra, aur62033734-ra, aur62033735-ra, aur62033794-ra, aur62033862-ra, aur62034284-ra, aur62034529-ra, aur62034792-ra, aur62034998-ra, aur62035142-ra, aur62035360-ra, aur62035392-ra, aur62036079-ra, aur62036119-ra, aur62036129-ra, aur62036249-ra, aur62036368-ra, aur62036370-ra, aur62036471-ra, aur62036783-ra,
aur62036831-ra, aur62036956-ra, aur62037201-ra, aur62037220-ra, aur62037305-ra, aur62037354-ra, aur62037468-ra, aur62037922-ra, aur62037970-ra, aur62038005-ra, aur62038215-ra, aur62038269-ra, aur62038475-ra, aur62038545-ra, aur62038656-ra, aur62038831-ra, aur62038895-ra, aur62038896-ra, aur62038934-ra, aur62039007-ra, aur62039047-ra, aur62039488-ra, aur62039629-ra, aur62039748-ra, aur62039749-ra,
aur62039780-ra, aur62039965-ra, aur62039966-ra, aur62040018-ra, aur62040177-ra, aur62040361-ra, aur62040363-ra, aur62040492-ra, aur62040547-ra, aur62040715-ra, aur62040728-ra, aur62040767-ra, aur62041030-ra, aur62041218-ra, aur62041245-ra, aur62041394-ra, aur62041485-ra, aur62041781-ra, aur62041812-ra, aur62041853-ra, aur62042285-ra, aur62042384-ra, aur62042486-ra, aur62042546-ra, aur62042575-ra,
aur62042578-ra, aur62042727-ra, aur62042847-ra, aur62043132-ra, aur62043145-ra, aur62043500-ra, aur62043677-ra, aur62043996-ra, aur62043999-ra, aur62044099-ra, aur62044198-ra, aur62044412-ra, aur62044528-ra, aur62044672-ra, aur62044685-ra

Protein homeostasis > ubiquitin-proteasome system > ubiquitin-fold protein conjugation > SUMO conjugation (sumoylation) (31):
aur62006730-ra, aur62020362-ra, aur62020764-ra, aur62016776-ra, aur62006526-ra, aur62014103-ra, aur62003918-ra, aur62018649-ra, aur62020635-ra, aur62027948-ra, aur62008930-ra, aur62015862-ra, aur62019759-ra, aur62038231-ra, aur62025010-ra, aur62001106-ra, aur62004261-ra, aur62042749-ra, aur62038747-ra, aur62011281-ra, aur62010758-ra, aur62018648-ra, aur62020361-ra, aur62002792-ra, aur62000375-ra,
aur62020363-ra, aur62036152-ra, aur62015861-ra, aur62018647-ra, aur62042748-ra, aur62019482-ra

Protein homeostasis > ubiquitin-proteasome system > ubiquitin-fold protein conjugation > RUB/NEDD8 conjugation (neddylation) (15):
aur62009903-ra, aur62001466-ra, aur62001215-ra, aur62034705-ra, aur62043544-ra, aur62043550-ra, aur62030733-ra, aur62033637-ra, aur62034706-ra, aur62028931-ra, aur62022110-ra, aur62038191-ra, aur62043065-ra, aur62038065-ra, aur62032477-ra

Protein homeostasis > ubiquitin-proteasome system > ubiquitin-fold protein conjugation > HUB conjugation (3):
- aur62024961-ra
- aur62035681-ra
- aur62042195-ra

Protein homeostasis > ubiquitin-proteasome system > ubiquitin-fold protein conjugation > MUB conjugation (14):
aur62029556-ra, aur62021050-ra, aur62019797-ra, aur62029502-ra, aur62003336-ra, aur62023502-ra, aur62034820-ra, aur62033143-ra, aur62013036-ra, aur62010798-ra, aur62003410-ra, aur62039425-ra, aur62031483-ra, aur62004448-ra

Protein homeostasis > ubiquitin-proteasome system > ubiquitin-fold protein conjugation > UFM conjugation (11):
aur62001854-ra, aur62004713-ra, aur62005409-ra, aur62009648-ra, aur62015668-ra, aur62020535-ra, aur62023629-ra, aur62029613-ra, aur62034824-ra, aur62035408-ra, aur62035696-ra

Protein homeostasis > ubiquitin-proteasome system > ubiquitin-fold protein conjugation > Cullin-based ubiquitylation complexes (239):
aur62005813-ra, aur62002747-ra, aur62006173-ra, aur62031799-ra, aur62030094-ra, aur62032255-ra, aur62026588-ra, aur62019783-ra, aur62008911-ra, aur62012987-ra, aur62007671-ra, aur62036695-ra, aur62004365-ra, aur62019429-ra, aur62043631-ra, aur62043067-ra, aur62000211-ra, aur62009999-ra, aur62018153-ra, aur62022639-ra, aur62004516-ra, aur62018266-ra, aur62030867-ra, aur62012800-ra, aur62019786-ra,
aur62011435-ra, aur62001253-ra, aur62012991-ra, aur62014756-ra, aur62021081-ra, aur62023483-ra, aur62043665-ra, aur62000734-ra, aur62014328-ra, aur62039710-ra, aur62038854-ra, aur62037031-ra, aur62002628-ra, aur62010805-ra, aur62017583-ra, aur62042565-ra, aur62018950-ra, aur62029512-ra, aur62001987-ra, aur62009272-ra, aur62021154-ra, aur62039091-ra, aur62013027-ra, aur62012898-ra, aur62032769-ra,
aur62015026-ra, aur62036180-ra, aur62003708-ra, aur62003992-ra, aur62005231-ra, aur62031450-ra, aur62042468-ra, aur62018356-ra, aur62034170-ra, aur62003898-ra, aur62003715-ra, aur62019478-ra, aur62017534-ra, aur62041832-ra, aur62040254-ra, aur62011487-ra, aur62025340-ra, aur62021890-ra, aur62016898-ra, aur62003931-ra, aur62031339-ra, aur62009903-ra, aur62036179-ra, aur62005152-ra, aur62039095-ra,
aur62028342-ra, aur62028794-ra, aur62010787-ra, aur62001910-ra, aur62022501-ra, aur62038247-ra, aur62030411-ra, aur62018293-ra, aur62025425-ra, aur62023494-ra, aur62021852-ra, aur62007773-ra, aur62012551-ra, aur62035454-ra, aur62009054-ra, aur62008815-ra, aur62031568-ra, aur62030153-ra, aur62021589-ra, aur62039834-ra, aur62022981-ra, aur62021851-ra, aur62008740-ra, aur62019071-ra, aur62017781-ra,
aur62024809-ra, aur62004432-ra, aur62036157-ra, aur62007697-ra, aur62000176-ra, aur62006191-ra, aur62040696-ra, aur62023756-ra, aur62028344-ra, aur62018834-ra, aur62040508-ra, aur62002980-ra, aur62015025-ra, aur62032411-ra, aur62003332-ra, aur62005763-ra, aur62011940-ra, aur62027655-ra, aur62040250-ra, aur62013924-ra, aur62029230-ra, aur62030948-ra, aur62042960-ra, aur62020180-ra, aur62016246-ra,
aur62002965-ra, aur62040420-ra, aur62017164-ra, aur62012801-ra, aur62028536-ra, aur62004467-ra, aur62010298-ra, aur62009461-ra, aur62019384-ra, aur62012337-ra, aur62040266-ra, aur62022778-ra, aur62013923-ra, aur62029583-ra, aur62018267-ra, aur62002696-ra, aur62027025-ra, aur62018269-ra, aur62002432-ra, aur62036696-ra, aur62003817-ra, aur62019073-ra, aur62015948-ra, aur62017536-ra, aur62006214-ra,
aur62010003-ra, aur62014647-ra, aur62023842-ra, aur62039206-ra, aur62032803-ra, aur62012139-ra, aur62030045-ra, aur62004347-ra, aur62023512-ra, aur62043629-ra, aur62027122-ra, aur62018271-ra, aur62023143-ra, aur62025755-ra, aur62016933-ra, aur62022433-ra, aur62027850-ra, aur62015122-ra, aur62021229-ra, aur62000819-ra, aur62013922-ra, aur62030733-ra, aur62029626-ra, aur62003996-ra, aur62026845-ra,
aur62036234-ra, aur62028585-ra, aur62032772-ra, aur62027797-ra, aur62026344-ra, aur62035640-ra, aur62013920-ra, aur62037203-ra, aur62042762-ra, aur62022553-ra, aur62004436-ra, aur62013445-ra, aur62036692-ra, aur62001466-ra, aur62018268-ra, aur62013925-ra, aur62025653-ra, aur62025341-ra, aur62001599-ra, aur62022738-ra, aur62010791-ra, aur62034667-ra, aur62043633-ra, aur62018835-ra, aur62002348-ra,
aur62010297-ra, aur62013898-ra, aur62018019-ra, aur62019802-ra, aur62010482-ra, aur62004454-ra, aur62008196-ra, aur62006557-ra, aur62039090-ra, aur62018292-ra, aur62039096-ra, aur62006299-ra, aur62021486-ra, aur62018270-ra, aur62001351-ra, aur62012768-ra, aur62030046-ra, aur62022574-ra, aur62003983-ra, aur62013900-ra, aur62021853-ra, aur62007786-ra, aur62019009-ra, aur62039089-ra, aur62043627-ra,
aur62038711-ra, aur62033493-ra, aur62012552-ra, aur62028685-ra, aur62037202-ra, aur62013899-ra, aur62036689-ra, aur62014330-ra, aur62013463-ra, aur62038212-ra, aur62030306-ra, aur62028931-ra, aur62009763-ra, aur62030195-ra
